Escherichia coli NCTC11105

Carbohydrate-active enzymes of this genome, by CAZy family (locus or protein name [GenBank protein]).
Taxonomy ID: 562
Lineage: cellular organisms; Bacteria; Pseudomonadati; Pseudomonadota; Gammaproteobacteria; Enterobacterales; Enterobacteriaceae; Escherichia
Glycoside Hydrolases (GH) in 49 proteins; GlycosylTransferases (GT) in 49 proteins; Carbohydrate Esterases (CE) in 6 proteins; Carbohydrate-Binding Modules (CBM) in 9 proteins

GH1 (3): NCTC11105_01099 (AscB) [VEA80916.1]; NCTC11105_04944 (Bglh_1) [VEA84673.1]; NCTC11105_00886 (BglA) [VEA80714.1]
GH2 (3): NCTC11105_00714 (EbgA) [VEA80548.1]; NCTC11105_03820 (LacZ) [VEA83512.1]; NCTC11105_02366 (UidA) [VEA82118.1]
GH3 (2): NCTC11105_02935 (NagZ) [VEA82661.1]; NCTC11105_01748 (BglX) [VEA81534.1]
GH4 (3): NCTC11105_02223 (CelF) [VEA81983.1]; NCTC11105_04504 (MelA) [VEA84162.1]; NCTC11105_00023 (AglB) [VEA79887.1]
GH8 (1): NCTC11105_00238 (YhjM) [VEA80092.1]
GH13 (4): NCTC11105_04371 (TreC) [VEA84035.1]; NCTC11105_00191 (MalS) [VEA80049.1]; NCTC11105_02690 (GtfA) [VEA82432.1]; NCTC11105_01971 (AmyA) [VEA81740.1]
GH19 (1): NCTC11105_01331 [VEA81127.1]
GH23 (4): NCTC11105_01233 (MltF) [VEA81035.1]; NCTC11105_04215 (SlT) [VEA83884.1]; NCTC11105_00958 (MltC) [VEA80784.1]; NCTC11105_02824 (EmtA) [VEA82557.1]
GH23+CBM50+CBM50 (1): NCTC11105_03978 (MltD) [VEA83663.1]
GH24 (4): NCTC11105_03359 [VEA83074.1]; NCTC11105_03612 [VEA83309.1]; NCTC11105_02430 [VEA82181.1]; NCTC11105_02881 (YdfQ) [VEA82612.1]
GH25 (2): NCTC11105_01783 (Yegx_1) (fragment) [VEA81567.1]; NCTC11105_01784 (Yegx_2) (fragment) [VEA81568.1]
GH31 (2): NCTC11105_00089 (Yici_1) [VEA79948.1]; NCTC11105_04772 (Yici_2) [VEA84405.1]
GH37 (3): NCTC11105_02820 (TreA) [VEA82553.1]; NCTC11105_00253 (Tref_2) (fragment) [VEA80107.1]; NCTC11105_00252 (Tref_1) (fragment) [VEA80106.1]
GH38 (1): NCTC11105_03414 (MngB) [VEA83122.1]
GH63 (1): NCTC11105_00710 (YgjK) [VEA80544.1]
GH65 (1): NCTC11105_02682 (Kojp_1) (fragment) [VEA82424.1]
GH73 (1): NCTC11105_02962 (FlgJ) [VEA82686.1]
GH77 (1): NCTC11105_00366 (MalQ) [VEA80218.1]
GH102 (1): NCTC11105_01012 (MltA) [VEA80831.1]
GH103 (1): NCTC11105_01114 (MltB) [VEA80931.1]
GH186 (2): NCTC11105_02994 (MdoG) [VEA82718.1]; NCTC11105_02607 (MdoD) [VEA82354.1]
GHnc (2): NCTC11105_00192 (BaX) [VEA80050.1]; NCTC11105_02945 (YceG) [VEA82671.1]
GT2 (11): NCTC11105_00235 (BcsA) [VEA80089.1]; NCTC11105_01605 (YfbF) [VEA81393.1]; NCTC11105_01858 (Pgac_1) (fragment) [VEA81636.1]; NCTC11105_03803 (fragment) [VEA83495.1]; NCTC11105_03018 (Pgac_2) [VEA82741.1]; NCTC11105_00141 (Hyad_1) [VEA79999.1]; NCTC11105_03802 (fragment) [VEA83494.1]; NCTC11105_02993 (ModH) [VEA82717.1]; NCTC11105_01840 (WcaE) [VEA81619.1]; NCTC11105_00133 (KfoC) [VEA79991.1]; NCTC11105_01836 (WcaA) [VEA81615.1]
GT4 (7): NCTC11105_01859 (fragment) [VEA81637.1]; NCTC11105_01845 (WcaI) [VEA81624.1]; NCTC11105_01862 (fragment) [VEA81640.1]; NCTC11105_01852 (WcaL) [VEA81631.1]; NCTC11105_01863 (fragment) [VEA81641.1]; NCTC11105_00126 (Rfag_1) (fragment) [VEA79984.1]; NCTC11105_00127 (Rfag_2) (fragment) [VEA79985.1]
GT5 (1): NCTC11105_00351 (GlgA) [VEA80203.1]
GT8 (3): NCTC11105_00132 (Rfaj_3) [VEA79990.1]; NCTC11105_00129 (Rfaj_1) [VEA79987.1]; NCTC11105_00130 (Rfaj_2) [VEA79988.1]
GT9 (3): NCTC11105_00135 (RfaC) [VEA79993.1]; NCTC11105_00136 (RfaF) [VEA79994.1]; NCTC11105_00125 (WaaQ) [VEA79983.1]
GT19 (1): NCTC11105_04010 (LpxB) [VEA83688.1]
GT20 (1): NCTC11105_02039 (OtsA) [VEA81804.1]
GT26 (1): NCTC11105_04868 (RffM) [VEA84541.1]
GT28 (1): NCTC11105_04109 (MurG) [VEA83784.1]
GT30 (1): NCTC11105_00123 (KdtA) [VEA79982.1]
GT35 (3): NCTC11105_00365 (Malp_2) (fragment) [VEA80217.1]; NCTC11105_00364 (Malp_1) (fragment) [VEA80216.1]; NCTC11105_00352 (GlgP) [VEA80204.1]
GT51 (4): NCTC11105_04047 (Mrcb_2) [VEA83724.1]; NCTC11105_00386 (MrcA) [VEA80238.1]; NCTC11105_00575 (MtgA) [VEA80417.1]; NCTC11105_01287 (PbpC) [VEA81084.1]
GT56 (1): NCTC11105_04870 (RffT) [VEA84545.1]
GT83 (1): NCTC11105_01602 (ArnT) [VEA81390.1]
GT107+GT107 (2): NCTC11105_00853 [VEA80681.1]; NCTC11105_00856 (fragment) [VEA80684.1]
GT119 (2): NCTC11105_04110 (FtsW) [VEA83785.1]; NCTC11105_03514 (Mrdb_1) [VEA83215.1]
GT120 (1): NCTC11105_04869 (WecF) [VEA84543.1]
GT121 (1): NCTC11105_00134 (RfaL) [VEA79992.1]
GT134 (1): NCTC11105_01857 [VEA81635.1]
GTnc (3): NCTC11105_01860 [VEA81638.1]; NCTC11105_01838 (WcaC) [VEA81617.1]; NCTC11105_00847 [VEA80675.1]
CE4+GH153 (1): NCTC11105_03017 (PgaB) [VEA82740.1]
CE8 (1): NCTC11105_03369 (YbhC) [VEA83084.1]
CE9 (2): NCTC11105_00656 (AgaA) [VEA80492.1]; NCTC11105_03475 (NagA) [VEA83183.1]
CE11 (1): NCTC11105_04103 (LpxC) [VEA83778.1]
CEnc (1): NCTC11105_04299 (YjhS) [VEA83965.1]
CBM5+CBM5+CBM5+CBM5+CBM5+GH18 (1): NCTC11105_00447 (ChiA) [VEA80299.1]
CBM34+GH13 (1): NCTC11105_03761 (MalZ) [VEA83453.1]
CBM48+GH13 (2): NCTC11105_00348 (GlgB) [VEA80200.1]; NCTC11105_00349 (GlgX) [VEA80201.1]
CBM50 (4): NCTC11105_01152 (YgaU) [VEA80962.1]; NCTC11105_01071 (NlpD) [VEA80888.1]; NCTC11105_00970 (YgeR) [VEA80795.1]; NCTC11105_02078 (LytM) [VEA81842.1]